A KEGG organism pathway
Organism: Myotis myotis (greater mouse-eared bat) (Eukaryotes > Animals > Mammals > Chiroptera)
Derived from the reference map by orthology, which does not show that the pathway is active here.

[Genes]
- FUT8 (118656591): alpha-(1,6)-fucosyltransferase isoform X1 [K00717; EC 2.4.1.68]
- B3GNT2 (118668951): N-acetyllactosaminide beta-1,3-N-acetylglucosaminyltransferase 2 [K00741; EC 2.4.1.149]
- ST3GAL1 (118670579): CMP-N-acetylneuraminate-beta-galactosamide- alpha-2,3-sialyltransferase 1 [K00780; EC 2.4.3.2, 2.4.3.4]
- ST3GAL3 (118675289): CMP-N-acetylneuraminate-beta-1,4-galactoside alpha-2,3-sialyltransferase isoform X1 [K00781; EC 2.4.3.6]
- CHST1 (118665100): carbohydrate sulfotransferase 1 [K01022; EC 2.8.2.21]
- ST3GAL2 (118674323): CMP-N-acetylneuraminate-beta-galactosamide- alpha-2,3-sialyltransferase 2 [K03368; EC 2.4.3.2, 2.4.3.4]
- CHST2 (118677227): carbohydrate 6-sulfotransferase 2 [K04745; EC 2.8.2.-]
- CHST4 (118674842): carbohydrate 6-sulfotransferase 4 [K04746; EC 2.8.2.-]
- B4GALT1 (118667396): beta-1,4-galactosyltransferase 1 isoform X1 [K07966; EC 2.4.1.22, 2.4.1.90, 2.4.1.38, 2.4.1.-]
- B4GALT2 (118675840): beta-1,4-galactosyltransferase 2 [K07967; EC 2.4.1.22, 2.4.1.90, 2.4.1.38, 2.4.1.-]
- 118649278: beta-1,4-galactosyltransferase 3-like [K07968; EC 2.4.1.90, 2.4.1.38, 2.4.1.-]
- B4GALT3 (118673347): beta-1,4-galactosyltransferase 3 isoform X1 [K07968; EC 2.4.1.90, 2.4.1.38, 2.4.1.-]
- B4GALT4 (118677233): beta-1,4-galactosyltransferase 4 [K07969; EC 2.4.1.90, 2.4.1.275, 2.4.1.-]
- B3GNT7 (118662214): beta-1,3-N-acetylglucosaminyltransferase 7 [K09664; EC 2.4.1.-]
- 118674868: carbohydrate 6-sulfotransferase 6 [K09671; EC 2.8.2.-]

Name of this pathway: Glycosaminoglycan biosynthesis - keratan sulfate - Myotis myotis (greater mouse-eared bat)
KEGG pathway mmyo00533
Class: Metabolism > Glycan biosynthesis and metabolism
